Glycine biosynthesis in Nitrosomonas supralitoralis

Class: Amino-acid biosynthesis. Proteins placed by automatic annotation (unreviewed entries).

Sub-pathway: glycine from L-serine
Step 1 of 1: glycine hydroxymethyltransferase (EC 2.1.2.1). Genes: glyA (C7H79_06170, A0A2P7NWN2)
  (6R)-5,10-methylene-5,6,7,8-tetrahydrofolate + glycine + H2O = (6S)-5,6,7,8-tetrahydrofolate + L-serine [RHEA:15481]
